Aeromonas hydrophila JBN2301
============================

Carbohydrate-active enzymes of this genome, by CAZy family (locus or protein name [GenBank protein]).
Taxonomy ID: 644
Lineage: cellular organisms; Bacteria; Pseudomonadati; Pseudomonadota; Gammaproteobacteria; Aeromonadales; Aeromonadaceae; Aeromonas
Glycoside Hydrolases (GH) in 46 proteins; GlycosylTransferases (GT) in 28 proteins; Carbohydrate Esterases (CE) in 4 proteins; Auxiliary Activitys (AA) in 1 proteins; Carbohydrate-Binding Modules (CBM) in 18 proteins

GH1 (1): AS145_10470 [ALQ63286.1]
GH2 (2): AS145_22270 (EbgA) [ALQ65506.1]; AS145_01155 (LacZ) [ALQ61599.1]
GH3 (1): AS145_08790 [ALQ62975.1]
GH4 (1): AS145_22715 [ALQ65585.1]
GH9 (1): AS145_06190 [ALQ62496.1]
GH13 (6): AS145_19050 [ALQ64896.1]; AS145_16870 [ALQ64496.1]; AS145_20765 [ALQ65220.1]; AS145_16475 [ALQ64417.1]; AS145_05810 [ALQ62430.1]; AS145_02550 [ALQ61852.1]
GH18+CBM5+CBM5 (1): AS145_18080 [ALQ64714.1]
GH20 (2): AS145_06180 [ALQ62494.1]; AS145_15000 [ALQ64130.1]
GH23 (7): AS145_12660 [ALQ63690.1]; AS145_13760 [ALQ63894.1]; AS145_21510 [ALQ65798.1]; AS145_18195 [ALQ64737.1]; AS145_16480 [ALQ64418.1]; AS145_14850 [ALQ64103.1]; AS145_02725 [ALQ61878.1]
GH23+CBM50+CBM50+CBM50 (1): AS145_14820 [ALQ64097.1]
GH24 (1): AS145_18335 [ALQ64762.1]
GH32 (1): AS145_06815 [ALQ62615.1]
GH36 (2): AS145_19215 [ALQ64928.1]; AS145_13105 [ALQ63779.1]
GH63 (1): AS145_06100 [ALQ62478.1]
GH73 (1): AS145_07585 [ALQ62755.1]
GH77 (1): AS145_03630 [ALQ62030.1]
GH84 (1): AS145_15280 [ALQ64186.1]
GH102 (1): AS145_12095 [ALQ63591.1]
GH103 (3): AS145_10685 [ALQ63319.1]; AS145_05395 [ALQ62349.1]; AS145_14940 [ALQ64118.1]
GH108 (1): AS145_15575 [ALQ64245.1]
GHnc (3): AS145_19745 [ALQ65026.1]; AS145_20180 [ALQ65109.1]; AS145_11695 [ALQ63512.1]
GT1 (2): AS145_05290 [ALQ62329.1]; AS145_18805 [ALQ64854.1]
GT2 (4): AS145_04730 [ALQ62225.1]; AS145_18010 [ALQ64700.1]; AS145_22440 [ALQ65534.1]; AS145_16855 [ALQ64493.1]
GT4+CE4 (1): AS145_00700 [ALQ61513.1]
GT5 (1): AS145_02650 [ALQ61865.1]
GT9 (4): AS145_22445 [ALQ65535.1]; AS145_00720 [ALQ61516.1]; AS145_00205 [ALQ65657.1]; AS145_22435 [ALQ65533.1]
GT19 (1): AS145_17000 (LpxB) [ALQ64519.1]
GT25 (1): AS145_00710 [ALQ61514.1]
GT28 (1): AS145_02235 (MurG) [ALQ61795.1]
GT30 (1): AS145_22430 [ALQ65532.1]
GT35 (1): AS145_12555 [ALQ63670.1]
GT51 (4): AS145_10655 [ALQ63313.1]; AS145_04065 [ALQ62116.1]; AS145_05695 [ALQ62407.1]; AS145_14165 [ALQ63970.1]
GT83 (1): AS145_18025 (ArnT) [ALQ64703.1]
GT104 (1): AS145_05540 [ALQ62377.1]
GT119 (2): AS145_02230 [ALQ61794.1]; AS145_05400 [ALQ62350.1]
GT121 (1): AS145_00705 [ALQ65664.1]
GTnc (2): AS145_16865 [ALQ64495.1]; AS145_14080 (fragment) [ALQ63954.1]
CE9 (2): AS145_15015 (NagA) [ALQ64133.1]; AS145_19205 [ALQ64926.1]
CE11 (1): AS145_02260 (LpxC) [ALQ61800.1]
AA10+CBM73 (1): AS145_20200 [ALQ65113.1]
CBM5+GH19+CBM73 (1): AS145_18070 [ALQ64712.1]
CBM34+GH13 (1): AS145_00915 [ALQ61553.1]
CBM41+CBM48+GH13 (1): AS145_20105 [ALQ65094.1]
CBM48+GH13 (3): AS145_12380 [ALQ63635.1]; AS145_03640 [ALQ62032.1]; AS145_03635 [ALQ62031.1]
CBM50 (2): AS145_18635 [ALQ64820.1]; AS145_22025 [ALQ65458.1]
CBM50+CBM50 (1): AS145_19090 [ALQ64903.1]
CBM73+GH18+CBM5 (1): AS145_04500 [ALQ62180.1]
CBMnc (2): AS145_00135 [ALQ61413.1]; AS145_19895 [ALQ65054.1]